Organism: Oryza alta
Source: MapMan bin assignment (PLAZA 5.0)

Component APC1 (1):
GWHGAZTO034318

Component APC4 (3):
GWHGAZTO021155, GWHGAZTO033518, GWHGAZTO072765

Component APC5 (2):
GWHGAZTO067790, GWHGAZTO015982

MapMan bin: Cell cycle organisation > mitosis and meiosis > metaphase to anaphase transition > Anaphase-Promoting Complex/Cyclosome (APC/C)-dependent ubiquitination > APC/C E3 ubiquitin protein ligase complex > platform subcomplex
Identifier: 13.3.3.1.1.1
Parent bin: Cell cycle organisation > mitosis and meiosis > metaphase to anaphase transition > Anaphase-Promoting Complex/Cyclosome (APC/C)-dependent ubiquitination > APC/C E3 ubiquitin protein ligase complex
Child terms with annotated genes: Cell cycle organisation > mitosis and meiosis > metaphase to anaphase transition > Anaphase-Promoting Complex/Cyclosome (APC/C)-dependent ubiquitination > APC/C E3 ubiquitin protein ligase complex > platform subcomplex > component APC1 (1); Cell cycle organisation > mitosis and meiosis > metaphase to anaphase transition > Anaphase-Promoting Complex/Cyclosome (APC/C)-dependent ubiquitination > APC/C E3 ubiquitin protein ligase complex > platform subcomplex > component APC4 (3); Cell cycle organisation > mitosis and meiosis > metaphase to anaphase transition > Anaphase-Promoting Complex/Cyclosome (APC/C)-dependent ubiquitination > APC/C E3 ubiquitin protein ligase complex > platform subcomplex > component APC5 (2)
